Nitrogen metabolism in Pseudovibrio sp. (strain FO-BEG1)
Subsystem of Path2Models BMID000000140800, a genome-scale metabolic model of Pseudovibrio sp. (strain FO-BEG1). It holds 22 reactions and 27 genes.
The model assigns no subsystems; reactions are grouped by the KEGG pathway of their KEGG reaction, so a group may be only a fragment of its pathway. Arrows are two-way because the pipeline did not curate directions.

1. L-Glutamate:ammonia ligase (ADP-forming), EC 6.3.1.2
   H(+) + L-glutamine zwitterion + ADP + phosphate ⇌ NH4(+) + ATP + L-glutamate  (intracellular)
   Genes: PSE_1242 or PSE_3459 or PSE_3658 or PSE_4206 or PSE_p0346

2. L-Glutamate:NADP+ oxidoreductase (transaminating), EC 1.4.1.13
   H(+) + 2-oxoglutarate + L-glutamine zwitterion + NADPH ⇌ NADP(+) + 2 L-glutamate  (intracellular)
   Genes: PSE_4789 or PSE_4790 or PSE_0548 or PSE_4381

3. L-glutamate:NAD+ oxidoreductase (transaminating), EC 1.4.1.14
   H(+) + NADH(2-) + 2-oxoglutarate + L-glutamine zwitterion ⇌ NAD(+) + 2 L-glutamate  (intracellular)
   Genes: PSE_4789 or PSE_4790 or PSE_0548 or PSE_4381

4. L-glutamate:NAD+ oxidoreductase (deaminating), EC 1.4.1.2, 1.4.1.3, 1.4.1.4
   H2O + NAD(+) + L-glutamate ⇌ H(+) + NADH(2-) + NH4(+) + 2-oxoglutarate  (intracellular)
   Genes: PSE_0548 or PSE_4381 or PSE_4789 or PSE_4790

5. L-Glutamate:NADP+ oxidoreductase (deaminating), EC 1.4.1.13, 1.4.1.2, 1.4.1.3, 1.4.1.4
   H2O + NADP(+) + L-glutamate ⇌ H(+) + NH4(+) + 2-oxoglutarate + NADPH  (intracellular)
   Genes: PSE_0548 or PSE_4381 or PSE_4789 or PSE_4790

6. ammonia:NAD+ oxidoreductase, EC 1.7.1.10, 1.7.99.1
   2 H(+) + NADH(2-) + hydroxylamine ⇌ NH4(+) + H2O + NAD(+)  (intracellular)
   Genes: PSE_0898 or PSE_2207

7. nitrite:NAD+ oxidoreductase, EC 1.17.3.2, 1.7.1.1, 1.7.1.2
   H(+) + NADH(2-) + nitrate ⇌ nitrite + H2O + NAD(+)  (intracellular)
   Genes: PSE_0757 or PSE_0758 or PSE_0759 or PSE_0760 or PSE_2101 or PSE_2102 or PSE_4540 or PSE_4543

8. nitrous-oxide:NAD+ oxidoreductase, EC 1.7.1.14, 1.7.2.5, 1.7.99.7
   H2O + dinitrogen oxide + NAD(+) ⇌ H(+) + NADH(2-) + 2 nitric oxide  (intracellular)
   Genes: PSE_4552 or PSE_4553 or PSE_p0187

9. nitric-oxide:ferricytochrome-c oxidoreductase, EC 1.7.2.1
   H2O + nitric oxide + ferricytochrome c ⇌ H(+) + nitrite + ferrocytochrome c  (intracellular)
   Genes: PSE_0898 or PSE_2207

10. nitrogen:ferricytochrome-c oxidoreductase (N2O-forming), EC 1.7.2.4
   H2O + 2 ferricytochrome c + dinitrogen ⇌ 2 H(+) + 2 ferrocytochrome c + dinitrogen oxide  (intracellular)
   Genes: PSE_3128

11. nitrous-oxide:ferricytochrome-c oxidoreductase, EC 1.7.2.5
   H2O + 2 ferricytochrome c + dinitrogen oxide ⇌ 2 H(+) + 2 nitric oxide + 2 ferrocytochrome c  (intracellular)
   Genes: PSE_4552 or PSE_4553 or PSE_p0187

12. nitric-oxide:oxidized azurin oxidoreductase, EC 1.7.2.1
   H2O + nitric oxide + an oxidized azurin ⇌ H(+) + nitrite + a reduced azurin  (intracellular)
   Genes: PSE_0898 or PSE_2207

13. nitrite:acceptor oxidoreductase, EC 1.7.99.4
   nitrite + H2O + an oxidized electron acceptor ⇌ nitrate + AH2  (intracellular)
   Genes: PSE_0757 or PSE_0758 or PSE_0759 or PSE_0760 or PSE_2101 or PSE_2102 or PSE_4540 or PSE_4543

14. nitrite:ferredoxin oxidoreductase, EC 1.7.7.2
   nitrite + 2 oxidized ferredoxin + H2O ⇌ 2 reduced ferredoxin + nitrate  (intracellular)
   Genes: PSE_0757 or PSE_0758 or PSE_0759 or PSE_0760 or PSE_2101 or PSE_2102 or PSE_4540 or PSE_4543

15. nitrite:NADP+ oxidoreductase, EC 1.7.1.1, 1.7.1.2, 1.7.1.3
   H(+) + nitrate + NADPH ⇌ nitrite + H2O + NADP(+)  (intracellular)
   Genes: PSE_0757 or PSE_0758 or PSE_0759 or PSE_0760 or PSE_2101 or PSE_2102 or PSE_4540 or PSE_4543

16. nitrous-oxide:NADP+ oxidoreductase, EC 1.7.1.14, 1.7.2.5
   H2O + NADP(+) + dinitrogen oxide ⇌ H(+) + 2 nitric oxide + NADPH  (intracellular)
   Genes: PSE_4552 or PSE_4553 or PSE_p0187

17. R09808, EC 1.7.1.14
   dinitrogen oxide + dinitrogen ⇌ hydrogen azide + nitric oxide  (intracellular)
   Genes: PSE_4552 or PSE_4553 or PSE_p0187

18. R09809, EC 1.7.1.14
   H2O + dinitrogen oxide ⇌ NH4(+) + nitric oxide  (intracellular)
   Genes: PSE_4552 or PSE_4553 or PSE_p0187

19. Carbon-dioxide:ammonia ligase (ADP-forming,carbamate-phosphorylating), EC 6.3.4.16
   3 H(+) + carbamoyl phosphate(2-) + 2 ADP + phosphate ⇌ CO(2) + NH4(+) + H2O + 2 ATP  (intracellular)
   Genes: PSE_1307

20. carbonate hydro-lyase (carbon-dioxide-forming), EC 1.6.5.4, 4.2.1.1
   H(+) + bicarbonate ⇌ CO(2) + H2O  (intracellular)
   Genes: PSE_0223 or PSE_4921

21. ethylnitronate:oxygen 2-oxidoreductase (nitrite-forming), EC 1.13.12.16
   H(+) + nitrite + H2O + flavin mononucleotide + acetaldehyde ⇌ FMNH2 + nitroethane + dioxygen  (intracellular)
   Genes: PSE_3944

22. ATP:carbamate phosphotransferase, EC 2.7.2.2, 6.3.4.16
   ATP + carbamate ⇌ carbamoyl phosphate(2-) + ADP  (intracellular)
   Genes: PSE_1307

Genes: PSE_4789, PSE_4790, PSE_0548, PSE_4381, PSE_1242, PSE_3459, PSE_3658, PSE_4206, PSE_p0346, PSE_0757, PSE_0758, PSE_0759, PSE_0760, PSE_2101, PSE_2102, PSE_4540, PSE_4543, PSE_3944, PSE_0898, PSE_2207, PSE_3128, PSE_0223, PSE_4921, PSE_1307, PSE_4552, PSE_4553, PSE_p0187